# Cysteine and methionine metabolism - Nocardia iowensis
KEGG pathway nie00270
Organism: Nocardia iowensis (Prokaryotes > Bacteria > Actinomycetota > Nocardia)
Genes are placed on KEGG's reference pathway by orthology. The organism may not use every step.
Class: Metabolism > Amino acid metabolism

## Methionine biosynthesis, aspartate => homoserine => methionine (module M00017, complete in this genome)
(1) L-Aspartate => 4-Phospho-L-aspartate. ATP + L-Aspartate <=> ADP + 4-Phospho-L-aspartate (R00480, EC 2.7.2.4). Catalysed by aspartate kinase: KV110_02155, KV110_28155.
(2) 4-Phospho-L-aspartate => L-Aspartate 4-semialdehyde. L-Aspartate 4-semialdehyde + Orthophosphate + NADP+ <=> 4-Phospho-L-aspartate + NADPH + H+ (R02291, EC 1.2.1.11). Catalysed by aspartate-semialdehyde dehydrogenase: KV110_02160.
(3) L-Aspartate 4-semialdehyde <=> L-Homoserine. L-Homoserine + NAD+ <=> L-Aspartate 4-semialdehyde + NADH + H+ (R01773, EC 1.1.1.3). Catalysed by homoserine dehydrogenase: KV110_06760. Alternatively: L-Homoserine + NADP+ <=> L-Aspartate 4-semialdehyde + NADPH + H+ (R01775, EC 1.1.1.3). Catalysed by homoserine dehydrogenase: KV110_06760.
(4) L-Homoserine <=> O-Succinyl-L-homoserine. Succinyl-CoA + L-Homoserine <=> CoA + O-Succinyl-L-homoserine (R01777, EC 2.3.1.46). Catalysed by homoserine O-acetyltransferase/O-succinyltransferase: KV110_05845, KV110_37560.
(5) O-Succinyl-L-homoserine => L-Cystathionine. O-Succinyl-L-homoserine + L-Cysteine <=> L-Cystathionine + Succinate (R03260, EC 2.5.1.48). Catalysed by cystathionine gamma-synthase: KV110_35505.
(6) From the product of step 3: L-Homoserine => O-Phospho-L-homoserine. ATP + L-Homoserine <=> ADP + O-Phospho-L-homoserine (R01771, EC 2.7.1.39). Catalysed by homoserine kinase: thrB (KV110_06770).
(7) O-Phospho-L-homoserine => L-Cystathionine. Reaction R13363. No gene is listed for this step.
(8) L-Cystathionine => L-Homocysteine. L-Cystathionine + H2O <=> L-Homocysteine + Ammonia + Pyruvate (R01286, EC 4.4.1.13). Catalysed by cysteine-S-conjugate beta-lyase: KV110_21845.
(9) L-Homocysteine => L-Methionine. 5-Methyltetrahydrofolate + L-Homocysteine <=> Tetrahydrofolate + L-Methionine (R00946, EC 2.1.1.13). Catalysed by 5-methyltetrahydrofolate--homocysteine methyltransferase: metH (KV110_26285). Alternatively: 5-Methyltetrahydropteroyltri-L-glutamate + L-Homocysteine <=> Tetrahydropteroyltri-L-glutamate + L-Methionine (R04405, EC 2.1.1.14). Catalysed by 5-methyltetrahydropteroyltriglutamate--homocysteine methyltransferase: metE (KV110_30455), metE (KV110_38360).

## Methionine degradation (module M00035, complete in this genome)
(1) L-Methionine => S-Adenosyl-L-methionine. Orthophosphate + Diphosphate + S-Adenosyl-L-methionine <=> ATP + L-Methionine + H2O (R00177, EC 2.5.1.6). Catalysed by S-adenosylmethionine synthetase: metK (KV110_27480).
(2) S-Adenosyl-L-methionine => S-Adenosyl-L-homocysteine. S-Adenosyl-L-methionine + DNA cytosine <=> S-Adenosyl-L-homocysteine + 5-Methylcytosine in DNA (R04858, EC 2.1.1.37). Catalysed by DNA (cytosine-5)-methyltransferase 1: KV110_01395, dcm (KV110_01040), KV110_30800.
(3) S-Adenosyl-L-homocysteine => L-Homocysteine. S-Adenosyl-L-homocysteine + H2O <=> Adenosine + L-Homocysteine (R00192, EC 3.13.2.1). Catalysed by adenosylhomocysteinase: ahcY (KV110_34150).
(4) L-Serine + L-Homocysteine => L-Cystathionine. L-Serine + L-Homocysteine <=> L-Cystathionine + H2O (R01290, EC 4.2.1.22). Catalysed by cystathionine beta-synthase: KV110_35545, KV110_12535, KV110_36150.

## Methionine salvage pathway (module M00034, partly present)
(1) L-Methionine => S-Adenosyl-L-methionine. Reaction R00177 (metK), as in step 1 of module M00035.
(2) S-Adenosyl-L-methionine => S-Adenosylmethioninamine. S-Adenosyl-L-methionine + H+ <=> S-Adenosylmethioninamine + CO2 (R00178, EC 4.1.1.50). Catalysed by S-adenosylmethionine decarboxylase: speD (KV110_22085).
(3) S-Adenosylmethioninamine => 5'-Methylthioadenosine. S-Adenosylmethioninamine + Putrescine <=> 5'-Methylthioadenosine + Spermidine (R01920, EC 2.5.1.16). Catalysed by spermidine synthase: speD (KV110_23710), speD (KV110_28760).
(4) 5'-Methylthioadenosine => 5-Methylthio-D-ribose. Reaction R01401. No gene is listed for this step.
(5) 5-Methylthio-D-ribose => S-Methyl-5-thio-D-ribose 1-phosphate. Reaction R04143. No gene is listed for this step.
* Alternative to steps 4-5: 5'-Methylthioadenosine => S-Methyl-5-thio-D-ribose 1-phosphate. 5'-Methylthioadenosine + Orthophosphate <=> Adenine + S-Methyl-5-thio-D-ribose 1-phosphate (R01402, EC 2.4.2.28). Catalysed by 5'-methylthioadenosine phosphorylase: KV110_05105; purine-nucleoside/S-methyl-5'-thioadenosine phosphorylase / adenosine deaminase: pgeF (KV110_11770).
(6) S-Methyl-5-thio-D-ribose 1-phosphate <=> S-Methyl-5-thio-D-ribulose 1-phosphate (R04420, EC 5.3.1.23). Catalysed by methylthioribose-1-phosphate isomerase: mtnA (KV110_33790).
(7) S-Methyl-5-thio-D-ribulose 1-phosphate => 2,3-Diketo-5-methylthiopentyl-1-phosphate. Reaction R07392. No gene is listed for this step.
(8) 2,3-Diketo-5-methylthiopentyl-1-phosphate => 2-Hydroxy-3-keto-5-methylthiopentenyl-1-phosphate. Reaction R07393. No gene is listed for this step.
(9) 2-Hydroxy-3-keto-5-methylthiopentenyl-1-phosphate => 1,2-Dihydroxy-5-(methylthio)pent-1-en-3-one. Reaction R07394. No gene is listed for this step.
* Alternative to steps 8-9: 2,3-Diketo-5-methylthiopentyl-1-phosphate => 1,2-Dihydroxy-5-(methylthio)pent-1-en-3-one. 2,3-Diketo-5-methylthiopentyl-1-phosphate + H2O <=> 1,2-Dihydroxy-5-(methylthio)pent-1-en-3-one + Orthophosphate (R07395, EC 3.1.3.77). Catalysed by enolase-phosphatase E1: mtnC (KV110_10220), mtnC (KV110_33800).
(10) 1,2-Dihydroxy-5-(methylthio)pent-1-en-3-one => 4-Methylthio-2-oxobutanoic acid. 1,2-Dihydroxy-5-(methylthio)pent-1-en-3-one + Oxygen <=> 4-Methylthio-2-oxobutanoic acid + Formate (R07364, EC 1.13.11.54). Catalysed by 1,2-dihydroxy-3-keto-5-methylthiopentene dioxygenase: KV110_33795.
(11) 4-Methylthio-2-oxobutanoic acid => L-Methionine. Reaction R07396 or R12507. No gene is listed for this step.

## Further reactions
* L-Cystathionine <=> L-Cysteine. L-Cystathionine + H2O <=> L-Cysteine + Ammonia + 2-Oxobutanoate (R01001, EC 4.4.1.1). Catalysed by cystathionine gamma-lyase: KV110_15490.
* O-Acetyl-L-serine + Hydrogen sulfide => L-Cysteine. O-Acetyl-L-serine + Hydrogen sulfide <=> L-Cysteine + Acetate (R00897, EC 2.5.1.47). Catalysed by cysteine synthase: KV110_18940, KV110_37880.
* Methanethiol => L-Methionine. O-Acetyl-L-homoserine + Methanethiol <=> L-Methionine + Acetate (R00651, EC 2.5.1.49). Catalysed by O-acetylhomoserine (thiol)-lyase: KV110_05850.
* 1,2-Dihydroxy-5-(methylthio)pent-1-en-3-one => 3-(Methylthio)propanoate. 1,2-Dihydroxy-5-(methylthio)pent-1-en-3-one + Oxygen <=> 3-(Methylthio)propanoate + Formate + CO (R07363, EC 1.13.11.53). Catalysed by 1,2-dihydroxy-3-keto-5-methylthiopentene dioxygenase: KV110_33795.
* L-Homoserine => O-Acetyl-L-homoserine. Acetyl-CoA + L-Homoserine <=> CoA + O-Acetyl-L-homoserine (R01776, EC 2.3.1.31). Catalysed by homoserine O-acetyltransferase/O-succinyltransferase: KV110_05845, KV110_37560.
* O-Acetyl-L-homoserine => L-Homocysteine. O-Acetyl-L-homoserine + Hydrogen sulfide <=> L-Homocysteine + Acetate (R01287, EC 2.5.1.49). Catalysed by O-acetylhomoserine (thiol)-lyase: KV110_05850.
* O-Acetyl-L-homoserine => L-Homocysteine. O-Acetyl-L-homoserine + Thiosulfate + Thioredoxin + H+ <=> L-Homocysteine + Sulfite + Thioredoxin disulfide + Acetate (R02026). Catalysed by cystathionine gamma-synthase: KV110_35505; O-acetylhomoserine (thiol)-lyase: KV110_05850.
* O-Acetyl-L-homoserine => L-Cystathionine. O-Acetyl-L-homoserine + L-Cysteine <=> L-Cystathionine + Acetate (R03217, EC 2.5.1.48). Catalysed by cystathionine gamma-synthase: KV110_35505.
* O-Succinyl-L-homoserine => 2-Oxobutanoate. O-Succinyl-L-homoserine + H2O <=> 2-Oxobutanoate + Succinate + Ammonia (R00999, EC 2.5.1.48). Catalysed by cystathionine gamma-synthase: KV110_35505.
* 2-Oxobutanoate <=> (S)-2-Aminobutanoate. (S)-2-Aminobutanoate + 2-Oxoglutarate <=> 2-Oxobutanoate + L-Glutamate (R10991, EC 2.6.1.42). Catalysed by branched-chain amino acid aminotransferase: KV110_02185, KV110_11330.
* (S)-2-Aminobutanoate => gamma-L-Glutamyl-L-2-aminobutyrate. ATP + L-Glutamate + (S)-2-Aminobutanoate <=> ADP + Orthophosphate + gamma-L-Glutamyl-L-2-aminobutyrate (R10993, EC 6.3.2.2). Catalysed by glutamate---cysteine ligase: egtA (KV110_36255).
* O-Succinyl-L-homoserine => L-Homocysteine. O-Succinyl-L-homoserine + Hydrogen sulfide <=> L-Homocysteine + Succinate (R01288, EC 2.5.1.48, 2.5.1.-). Catalysed by cystathionine gamma-synthase: KV110_35505; O-succinylhomoserine sulfhydrylase: KV110_39160.
* L-Cysteine <=> Pyruvate. L-Cysteine + H2O <=> Hydrogen sulfide + Pyruvate + Ammonia (R00782, EC 4.4.1.1, 4.4.1.13). Catalysed by cystathionine gamma-lyase: KV110_15490; cysteine-S-conjugate beta-lyase: KV110_21845.
* 3-Sulfino-L-alanine => 3-Sulfinylpyruvate. 3-Sulfino-L-alanine + 2-Oxoglutarate <=> 3-Sulfinylpyruvate + L-Glutamate (R02619, EC 2.6.1.1). Catalysed by aspartate aminotransferase: KV110_23750.
* Mercaptopyruvate => Pyruvate. Mercaptopyruvate + Thioredoxin <=> Hydrogen sulfide + Pyruvate + Thioredoxin disulfide (R03105, EC 2.8.1.2). Catalysed by thiosulfate/3-mercaptopyruvate sulfurtransferase: KV110_03645, KV110_06355, KV110_06545.
* L-Cysteine <=> Mercaptopyruvate. L-Cysteine + 2-Oxoglutarate <=> Mercaptopyruvate + Glutamate (R00896, EC 2.6.1.1). Catalysed by aspartate aminotransferase: KV110_23750.
* L-Cysteate <=> 3-Sulfopyruvate. L-Cysteate + 2-Oxoglutarate <=> 3-Sulfopyruvate + L-Glutamate (R02433, EC 2.6.1.1). Catalysed by aspartate aminotransferase: KV110_23750.
* D-Cysteine => Pyruvate. D-Cysteine + H2O <=> Hydrogen sulfide + Ammonia + Pyruvate (R01874, EC 4.4.1.15). Catalysed by D-cysteine desulfhydrase: KV110_19250.
* L-Cystine => Thiocysteine. L-Cystine + H2O <=> Pyruvate + Ammonia + Thiocysteine (R02408, EC 4.4.1.1, 4.4.1.13). Catalysed by cystathionine gamma-lyase: KV110_15490; cysteine-S-conjugate beta-lyase: KV110_21845.
* O-Phospho-L-serine <=> 3-Phosphonooxypyruvate. O-Phospho-L-serine + 2-Oxoglutarate <=> 3-Phosphonooxypyruvate + L-Glutamate (R04173, EC 2.6.1.52). Catalysed by phosphoserine aminotransferase: serC (KV110_04015).
* 3-Phosphonooxypyruvate <=> 3-Phospho-D-glycerate. 3-Phospho-D-glycerate + NAD+ <=> 3-Phosphonooxypyruvate + NADH + H+ (R01513, EC 1.1.1.95). Catalysed by D-3-phosphoglycerate dehydrogenase / 2-oxoglutarate reductase: serA (KV110_30670).
* O-Phospho-L-serine => L-Cysteine. O-Phospho-L-serine + Hydrogen sulfide <=> L-Cysteine + Orthophosphate (R07274, EC 2.5.1.47). Catalysed by cysteine synthase: KV110_18940, KV110_37880.
* O-Phospho-L-serine => S-Sulfo-L-cysteine. O-Phospho-L-serine + Thiosulfate <=> S-Sulfo-L-cysteine + Orthophosphate (R12092, EC 2.8.5.1). Catalysed by S-sulfo-L-cysteine synthase (3-phospho-L-serine-dependent): KV110_14465, KV110_15955.
* 1-Aminocyclopropane-1-carboxylate => 2-Oxobutanoate. 1-Aminocyclopropane-1-carboxylate + H2O <=> 2-Oxobutanoate + Ammonia (R00997, EC 3.5.99.7). Catalysed by 1-aminocyclopropane-1-carboxylate deaminase: KV110_13480.
* L-Methionine S-oxide => L-Methionine. L-Methionine + Thioredoxin disulfide + H2O <=> L-Methionine S-oxide + Thioredoxin (R02025, EC 1.8.4.14). Catalysed by L-methionine (R)-S-oxide reductase: KV110_39635.
* (2R)-3-Sulfolactate <=> 3-Sulfopyruvate. (2R)-3-Sulfolactate + NAD+ <=> 3-Sulfopyruvate + NADH + H+ (R07136, EC 1.1.1.37). Catalysed by malate dehydrogenase: KV110_27770.

## Modules complete in this genome
* Methionine degradation (M00035)
* Cysteine biosynthesis, homocysteine + serine => cysteine (M00338)
* Methionine biosynthesis, aspartate => homoserine => methionine (M00017)
